Multi-process regulation > circadian clock system > core oscillator protein (LHY/CCA1)
Brassica oleracea, MapMan bin assignment (PLAZA 5.0)

Identifier: 27.1.1
Parent bin: Multi-process regulation > circadian clock system

Genes assigned to this bin (5):
- BolC7t40758H
- BolC8t46805H
- BolC3t12576H
- BolC5t28872H
- BolC4t21764H
